Pathway: Aminoacyl-tRNA biosynthesis - Streptomyces huasconensis
KEGG pathway shk00970
Organism: Streptomyces huasconensis (Prokaryotes > Bacteria > Actinomycetota > Streptomyces)
Derived from the reference map by orthology, which does not show that the pathway is active here.
Class: Genetic Information Processing > Translation

[Reactions]
- L-Tyrosine => L-Tyrosyl-tRNA(Tyr). ATP + L-Tyrosine + tRNA(Tyr) <=> AMP + Diphosphate + L-Tyrosyl-tRNA(Tyr) (R02918, EC 6.1.1.1). Catalysed by tyrosyl-tRNA synthetase: tyrS (J2N69_07445).
- L-Alanine => L-Alanyl-tRNA. ATP + L-Alanine + tRNA(Ala) <=> AMP + Diphosphate + L-Alanyl-tRNA (R03038, EC 6.1.1.7). Catalysed by alanyl-tRNA synthetase: alaS (J2N69_05525).
- L-Arginine => L-Arginyl-tRNA(Arg). ATP + L-Arginine + tRNA(Arg) <=> AMP + Diphosphate + L-Arginyl-tRNA(Arg) (R03646, EC 6.1.1.19). Catalysed by arginyl-tRNA synthetase: J2N69_25375, argS (J2N69_21130).
- L-Asparaginyl-tRNA(Asn) => L-Aspartyl-tRNA(Asn). L-Asparaginyl-tRNA(Asn) + L-Glutamate + Orthophosphate + ADP <=> L-Aspartyl-tRNA(Asn) + L-Glutamine + ATP + H2O (R04212, EC 6.3.5.6). Catalysed by aspartyl-tRNA(Asn)/glutamyl-tRNA(Gln) amidotransferase subunit A: gatA (J2N69_26190), J2N69_00190, J2N69_01370, J2N69_12835; aspartyl-tRNA(Asn)/glutamyl-tRNA(Gln) amidotransferase subunit B: gatB (J2N69_26200); aspartyl-tRNA(Asn)/glutamyl-tRNA(Gln) amidotransferase subunit C: gatC (J2N69_26185).
- L-Cysteine => L-Cysteinyl-tRNA(Cys). ATP + L-Cysteine + tRNA(Cys) <=> AMP + Diphosphate + L-Cysteinyl-tRNA(Cys) (R03650, EC 6.1.1.16). Catalysed by cysteinyl-tRNA synthetase: cysS (J2N69_16820).
- Glutaminyl-tRNA => L-Glutamyl-tRNA(Gln). Glutaminyl-tRNA + L-Glutamate + Orthophosphate + ADP <=> L-Glutamyl-tRNA(Gln) + L-Glutamine + ATP + H2O (R03905, EC 6.3.5.7). Catalysed by aspartyl-tRNA(Asn)/glutamyl-tRNA(Gln) amidotransferase subunit A: gatA, J2N69_00190, J2N69_01370, J2N69_12835; aspartyl-tRNA(Asn)/glutamyl-tRNA(Gln) amidotransferase subunit B: gatB; aspartyl-tRNA(Asn)/glutamyl-tRNA(Gln) amidotransferase subunit C: gatC.
- Glycine => Glycyl-tRNA(Gly). ATP + Glycine + tRNA(Gly) <=> AMP + Diphosphate + Glycyl-tRNA(Gly) (R03654, EC 6.1.1.14). Catalysed by glycyl-tRNA synthetase: J2N69_11305.
- L-Histidine => L-Histidyl-tRNA(His). ATP + L-Histidine + tRNA(His) <=> AMP + Diphosphate + L-Histidyl-tRNA(His) (R03655, EC 6.1.1.21). Catalysed by histidyl-tRNA synthetase: hisS (J2N69_05560).
- L-Isoleucine => L-Isoleucyl-tRNA(Ile). ATP + L-Isoleucine + tRNA(Ile) <=> AMP + Diphosphate + L-Isoleucyl-tRNA(Ile) (R03656, EC 6.1.1.5). Catalysed by isoleucyl-tRNA synthetase: ileS (J2N69_08880).
- L-Leucine => L-Leucyl-tRNA. ATP + L-Leucine + tRNA(Leu) <=> AMP + Diphosphate + L-Leucyl-tRNA (R03657, EC 6.1.1.4). Catalysed by leucyl-tRNA synthetase: leuS (J2N69_11685).
- L-Lysine => L-Lysyl-tRNA. ATP + L-Lysine + tRNA(Lys) <=> AMP + Diphosphate + L-Lysyl-tRNA (R03658, EC 6.1.1.6). Catalysed by lysyl-tRNA synthetase, class I: lysS (J2N69_21135); lysyl-tRNA synthetase, class II: lysX (J2N69_33820), J2N69_20730, J2N69_09380.
- L-Methionine => L-Methionyl-tRNA. ATP + L-Methionine + tRNA(Met) <=> AMP + Diphosphate + L-Methionyl-tRNA (R03659, EC 6.1.1.10). Catalysed by methionyl-tRNA synthetase: metG (J2N69_19325).
- L-Methionyl-tRNA + 10-Formyltetrahydrofolate <=> Tetrahydrofolate + N-Formylmethionyl-tRNA (R03940, EC 2.1.2.9). Catalysed by methionyl-tRNA formyltransferase: J2N69_34370, fmt (J2N69_05390).
- L-Phenylalanine => L-Phenylalanyl-tRNA(Phe). ATP + L-Phenylalanine + tRNA(Phe) <=> AMP + Diphosphate + L-Phenylalanyl-tRNA(Phe) (R03660, EC 6.1.1.20). Catalysed by phenylalanyl-tRNA synthetase alpha chain: pheS (J2N69_06060); phenylalanyl-tRNA synthetase beta chain: pheT (J2N69_06055).
- L-Proline => L-Prolyl-tRNA(Pro). ATP + L-Proline + tRNA(Pro) <=> AMP + Diphosphate + L-Prolyl-tRNA(Pro) (R03661, EC 6.1.1.15). Catalysed by prolyl-tRNA synthetase: J2N69_27195.
- L-Serine => L-Seryl-tRNA(Ser). ATP + L-Serine + tRNA(Ser) <=> AMP + Diphosphate + L-Seryl-tRNA(Ser) (R03662, EC 6.1.1.11). Catalysed by seryl-tRNA synthetase: serS (J2N69_23925), serS (J2N69_18185).
- L-Threonine => L-Threonyl-tRNA(Thr). ATP + L-Threonine + tRNA(Thr) <=> AMP + Diphosphate + L-Threonyl-tRNA(Thr) (R03663, EC 6.1.1.3). Catalysed by threonyl-tRNA synthetase: thrS (J2N69_05685).
- L-Tryptophan => L-Tryptophanyl-tRNA(Trp). ATP + L-Tryptophan + tRNA(Trp) <=> AMP + Diphosphate + L-Tryptophanyl-tRNA(Trp) (R03664, EC 6.1.1.2). Catalysed by tryptophanyl-tRNA synthetase: trpS (J2N69_20995), trpS (J2N69_22730).
- L-Valine => L-Valyl-tRNA(Val). ATP + L-Valine + tRNA(Val) <=> AMP + Diphosphate + L-Valyl-tRNA(Val) (R03665, EC 6.1.1.9). Catalysed by valyl-tRNA synthetase: J2N69_11895.
- L-Aspartate => L-Aspartyl-tRNA(Asp). tRNA(Asp) + L-Aspartate + ATP <=> L-Aspartyl-tRNA(Asp) + Diphosphate + AMP (R05577, EC 6.1.1.12). Catalysed by aspartyl-tRNA synthetase: aspS (J2N69_19290).
- L-Glutamate => L-Glutamyl-tRNA(Glu). tRNA(Glu) + L-Glutamate + ATP <=> L-Glutamyl-tRNA(Glu) + Diphosphate + AMP (R05578, EC 6.1.1.17). Catalysed by glutamyl-tRNA synthetase: gltX (J2N69_26565).
- L-Serine => L-Seryl-tRNA(Sec). ATP + L-Serine + tRNA(Sec) <=> AMP + Diphosphate + L-Seryl-tRNA(Sec) (R08218, EC 6.1.1.11). Catalysed by seryl-tRNA synthetase: serS.

[Other genes on the map]
- J2N69_14860: tRNA-Ala [K14218]
- J2N69_18840: tRNA-Ala [K14218]
- J2N69_11700: tRNA-Ala [K14218]
- J2N69_12380: tRNA-Arg [K14219]
- J2N69_25360: tRNA-Arg [K14219]
- J2N69_15165: tRNA-Arg [K14219]
- J2N69_18020: tRNA-Arg [K14219]
- J2N69_10835: tRNA-Asn [K14220]
- J2N69_10840: tRNA-Asn [K14220]
- J2N69_17570: tRNA-Asp [K14221]
- J2N69_17605: tRNA-Asp [K14221]
- J2N69_05775: tRNA-Cys [K14222]
- J2N69_26575: tRNA-Gln [K14223]
- J2N69_26590: tRNA-Gln [K14223]
- J2N69_17565: tRNA-Glu [K14224]
- J2N69_26580: tRNA-Glu [K14224]
- J2N69_26585: tRNA-Glu [K14224]
- J2N69_26595: tRNA-Glu [K14224]
- J2N69_11950: tRNA-Gly [K14225]
- J2N69_19445: tRNA-Gly [K14225]
- J2N69_05770: tRNA-Gly [K14225]
- J2N69_17695: tRNA-Gly [K14225]
- J2N69_17720: tRNA-Gly [K14225]
- J2N69_17690: tRNA-Gly [K14225]
- J2N69_12695: tRNA-His [K14226]
- J2N69_18615: tRNA-Ile [K14227]
- J2N69_06575: tRNA-Leu [K14228]
- J2N69_32130: tRNA-Leu [K14228]
- J2N69_19060: tRNA-Leu [K14228]
- J2N69_14385: tRNA-Leu [K14228]
- J2N69_13240: tRNA-Leu [K14228]
- J2N69_08515: tRNA-Leu [K14228]
- J2N69_12790: tRNA-Lys [K14229]
- J2N69_12870: tRNA-Lys [K14229]
- J2N69_12920: tRNA-Lys [K14229]
- J2N69_17540: tRNA-Lys [K14229]
- J2N69_00785: tRNA-Met [K14230]
- J2N69_17505: tRNA-Met [K14230]
- J2N69_21875: tRNA-Met [K14230]
- J2N69_24675: tRNA-Met [K14230]
- J2N69_24685: tRNA-Met [K14230]
- J2N69_10830: tRNA-Ile [K14230]
- J2N69_17575: tRNA-Phe [K14231]
- J2N69_33010: tRNA-Pro [K14232]
- J2N69_33260: tRNA-Pro [K14232]
- J2N69_20115: tRNA-Pro [K14232]
- J2N69_11945: tRNA-Pro [K14232]
- J2N69_18025: tRNA-Ser [K14233]
- J2N69_17755: tRNA-Ser [K14233]
- J2N69_18195: tRNA-Ser [K14233]
- J2N69_18100: tRNA-Ser [K14233]
- J2N69_17865: tRNA-Ser [K14233]
- J2N69_21870: tRNA-Thr [K14234]
- J2N69_27450: tRNA-Thr [K14234]
- J2N69_20345: tRNA-Thr [K14234]
- J2N69_16790: tRNA-Thr [K14234]
- J2N69_21925: tRNA-Trp [K14235]
- J2N69_21850: tRNA-Tyr [K14236]
- J2N69_05780: tRNA-Val [K14237]
- J2N69_05785: tRNA-Val [K14237]
- J2N69_05790: tRNA-Val [K14237]
- J2N69_05705: tRNA-Val [K14237]
- J2N69_05720: tRNA-Val [K14237]
- J2N69_10430: tRNA-Val [K14237]
